Regulon: Sme2.5_01232.1_g00017.1 targets (part 4 of 6)
Species: Solanum melongena
Database: PlantRegMap
Method: promoter scan with the factor's binding motif, no further support

Genes with the motif in their promoter, continued:
Sme2.5_03199.1_g00007.1, Sme2.5_03200.1_g00008.1, Sme2.5_03204.1_g00001.1, Sme2.5_03204.1_g00002.1, Sme2.5_03204.1_g00005.1, Sme2.5_03205.1_g00001.1, Sme2.5_03213.1_g00003.1, Sme2.5_03213.1_g00005.1, Sme2.5_03214.1_g00002.1, Sme2.5_03214.1_g00003.1, Sme2.5_03214.1_g00014.1, Sme2.5_03216.1_g00004.1, Sme2.5_03218.1_g00001.1, Sme2.5_03218.1_g00006.1, Sme2.5_03219.1_g00002.1, Sme2.5_03219.1_g00004.1, Sme2.5_03219.1_g00006.1, Sme2.5_03222.1_g00005.1, Sme2.5_03224.1_g00008.1, Sme2.5_03226.1_g00001.1, Sme2.5_03226.1_g00008.1, Sme2.5_03228.1_g00001.1, Sme2.5_03228.1_g00006.1, Sme2.5_03231.1_g00005.1, Sme2.5_03231.1_g00006.1,
Sme2.5_03231.1_g00007.1, Sme2.5_03231.1_g00008.1, Sme2.5_03231.1_g00009.1, Sme2.5_03234.1_g00007.1, Sme2.5_03240.1_g00001.1, Sme2.5_03240.1_g00002.1, Sme2.5_03241.1_g00004.1, Sme2.5_03242.1_g00004.1, Sme2.5_03244.1_g00004.1, Sme2.5_03250.1_g00003.1, Sme2.5_03250.1_g00004.1, Sme2.5_03252.1_g00009.1, Sme2.5_03253.1_g00002.1, Sme2.5_03259.1_g00003.1, Sme2.5_03260.1_g00005.1, Sme2.5_03266.1_g00007.1, Sme2.5_03267.1_g00003.1, Sme2.5_03269.1_g00002.1, Sme2.5_03269.1_g00005.1, Sme2.5_03270.1_g00005.1, Sme2.5_03274.1_g00001.1, Sme2.5_03274.1_g00002.1, Sme2.5_03274.1_g00004.1, Sme2.5_03274.1_g00009.1, Sme2.5_03274.1_g00010.1,
Sme2.5_03280.1_g00002.1, Sme2.5_03281.1_g00009.1, Sme2.5_03283.1_g00006.1, Sme2.5_03284.1_g00003.1, Sme2.5_03287.1_g00007.1, Sme2.5_03290.1_g00001.1, Sme2.5_03290.1_g00002.1, Sme2.5_03290.1_g00010.1, Sme2.5_03291.1_g00004.1, Sme2.5_03293.1_g00001.1, Sme2.5_03293.1_g00002.1, Sme2.5_03293.1_g00007.1, Sme2.5_03294.1_g00005.1, Sme2.5_03294.1_g00008.1, Sme2.5_03296.1_g00003.1, Sme2.5_03296.1_g00007.1, Sme2.5_03297.1_g00004.1, Sme2.5_03297.1_g00005.1, Sme2.5_03300.1_g00004.1, Sme2.5_03301.1_g00003.1, Sme2.5_03303.1_g00004.1, Sme2.5_03305.1_g00003.1, Sme2.5_03305.1_g00004.1, Sme2.5_03308.1_g00002.1, Sme2.5_03309.1_g00002.1,
Sme2.5_03319.1_g00008.1, Sme2.5_03321.1_g00009.1, Sme2.5_03322.1_g00003.1, Sme2.5_03323.1_g00002.1, Sme2.5_03324.1_g00003.1, Sme2.5_03326.1_g00002.1, Sme2.5_03328.1_g00001.1, Sme2.5_03328.1_g00006.1, Sme2.5_03328.1_g00009.1, Sme2.5_03335.1_g00005.1, Sme2.5_03336.1_g00002.1, Sme2.5_03336.1_g00010.1, Sme2.5_03337.1_g00003.1, Sme2.5_03338.1_g00001.1, Sme2.5_03338.1_g00010.1, Sme2.5_03340.1_g00006.1, Sme2.5_03342.1_g00001.1, Sme2.5_03342.1_g00004.1, Sme2.5_03343.1_g00002.1, Sme2.5_03350.1_g00002.1, Sme2.5_03352.1_g00006.1, Sme2.5_03354.1_g00005.1, Sme2.5_03356.1_g00005.1, Sme2.5_03361.1_g00001.1, Sme2.5_03364.1_g00001.1,
Sme2.5_03364.1_g00002.1, Sme2.5_03364.1_g00006.1, Sme2.5_03365.1_g00006.1, Sme2.5_03371.1_g00007.1, Sme2.5_03374.1_g00003.1, Sme2.5_03374.1_g00004.1, Sme2.5_03376.1_g00001.1, Sme2.5_03379.1_g00009.1, Sme2.5_03380.1_g00007.1, Sme2.5_03381.1_g00003.1, Sme2.5_03381.1_g00004.1, Sme2.5_03382.1_g00002.1, Sme2.5_03383.1_g00005.1, Sme2.5_03387.1_g00004.1, Sme2.5_03388.1_g00002.1, Sme2.5_03389.1_g00004.1, Sme2.5_03389.1_g00006.1, Sme2.5_03392.1_g00001.1, Sme2.5_03393.1_g00002.1, Sme2.5_03393.1_g00003.1, Sme2.5_03398.1_g00002.1, Sme2.5_03400.1_g00003.1, Sme2.5_03401.1_g00002.1, Sme2.5_03402.1_g00005.1, Sme2.5_03403.1_g00003.1,
Sme2.5_03403.1_g00005.1, Sme2.5_03404.1_g00006.1, Sme2.5_03405.1_g00006.1, Sme2.5_03409.1_g00006.1, Sme2.5_03412.1_g00007.1, Sme2.5_03415.1_g00011.1, Sme2.5_03416.1_g00004.1, Sme2.5_03416.1_g00006.1, Sme2.5_03420.1_g00002.1, Sme2.5_03422.1_g00001.1, Sme2.5_03424.1_g00001.1, Sme2.5_03425.1_g00002.1, Sme2.5_03425.1_g00004.1, Sme2.5_03425.1_g00013.1, Sme2.5_03429.1_g00006.1, Sme2.5_03433.1_g00002.1, Sme2.5_03433.1_g00004.1, Sme2.5_03436.1_g00006.1, Sme2.5_03438.1_g00002.1, Sme2.5_03438.1_g00004.1, Sme2.5_03441.1_g00007.1, Sme2.5_03443.1_g00005.1, Sme2.5_03452.1_g00004.1, Sme2.5_03453.1_g00001.1, Sme2.5_03455.1_g00002.1,
Sme2.5_03455.1_g00004.1, Sme2.5_03456.1_g00002.1, Sme2.5_03456.1_g00003.1, Sme2.5_03457.1_g00003.1, Sme2.5_03458.1_g00005.1, Sme2.5_03460.1_g00003.1, Sme2.5_03461.1_g00003.1, Sme2.5_03463.1_g00001.1, Sme2.5_03465.1_g00003.1, Sme2.5_03465.1_g00005.1, Sme2.5_03468.1_g00002.1, Sme2.5_03470.1_g00004.1, Sme2.5_03475.1_g00006.1, Sme2.5_03475.1_g00009.1, Sme2.5_03475.1_g00010.1, Sme2.5_03476.1_g00001.1, Sme2.5_03476.1_g00002.1, Sme2.5_03476.1_g00004.1, Sme2.5_03477.1_g00001.1, Sme2.5_03477.1_g00002.1, Sme2.5_03478.1_g00004.1, Sme2.5_03479.1_g00005.1, Sme2.5_03482.1_g00001.1, Sme2.5_03483.1_g00005.1, Sme2.5_03483.1_g00006.1,
Sme2.5_03484.1_g00004.1, Sme2.5_03486.1_g00005.1, Sme2.5_03490.1_g00003.1, Sme2.5_03491.1_g00005.1, Sme2.5_03495.1_g00003.1, Sme2.5_03498.1_g00004.1, Sme2.5_03498.1_g00005.1, Sme2.5_03503.1_g00004.1, Sme2.5_03504.1_g00004.1, Sme2.5_03504.1_g00008.1, Sme2.5_03506.1_g00001.1, Sme2.5_03511.1_g00006.1, Sme2.5_03517.1_g00002.1, Sme2.5_03519.1_g00008.1, Sme2.5_03521.1_g00004.1, Sme2.5_03521.1_g00006.1, Sme2.5_03522.1_g00002.1, Sme2.5_03523.1_g00006.1, Sme2.5_03528.1_g00004.1, Sme2.5_03529.1_g00003.1, Sme2.5_03529.1_g00004.1, Sme2.5_03533.1_g00003.1, Sme2.5_03534.1_g00013.1, Sme2.5_03537.1_g00005.1, Sme2.5_03537.1_g00008.1,
Sme2.5_03537.1_g00010.1, Sme2.5_03539.1_g00005.1, Sme2.5_03543.1_g00001.1, Sme2.5_03543.1_g00007.1, Sme2.5_03544.1_g00007.1, Sme2.5_03545.1_g00001.1, Sme2.5_03545.1_g00003.1, Sme2.5_03546.1_g00005.1, Sme2.5_03546.1_g00006.1, Sme2.5_03549.1_g00008.1, Sme2.5_03550.1_g00001.1, Sme2.5_03551.1_g00002.1, Sme2.5_03551.1_g00003.1, Sme2.5_03551.1_g00006.1, Sme2.5_03552.1_g00001.1, Sme2.5_03552.1_g00004.1, Sme2.5_03554.1_g00005.1, Sme2.5_03554.1_g00008.1, Sme2.5_03555.1_g00001.1, Sme2.5_03555.1_g00005.1, Sme2.5_03556.1_g00002.1, Sme2.5_03556.1_g00005.1, Sme2.5_03559.1_g00004.1, Sme2.5_03561.1_g00005.1, Sme2.5_03561.1_g00007.1,
Sme2.5_03563.1_g00002.1, Sme2.5_03565.1_g00005.1, Sme2.5_03566.1_g00002.1, Sme2.5_03566.1_g00003.1, Sme2.5_03568.1_g00005.1, Sme2.5_03570.1_g00002.1, Sme2.5_03572.1_g00003.1, Sme2.5_03573.1_g00003.1, Sme2.5_03575.1_g00002.1, Sme2.5_03579.1_g00002.1, Sme2.5_03579.1_g00007.1, Sme2.5_03581.1_g00006.1, Sme2.5_03581.1_g00007.1, Sme2.5_03584.1_g00001.1, Sme2.5_03584.1_g00003.1, Sme2.5_03590.1_g00003.1, Sme2.5_03590.1_g00007.1, Sme2.5_03593.1_g00006.1, Sme2.5_03594.1_g00006.1, Sme2.5_03595.1_g00006.1, Sme2.5_03598.1_g00003.1, Sme2.5_03601.1_g00007.1, Sme2.5_03602.1_g00002.1, Sme2.5_03602.1_g00004.1, Sme2.5_03603.1_g00008.1,
Sme2.5_03611.1_g00005.1, Sme2.5_03615.1_g00005.1, Sme2.5_03615.1_g00008.1, Sme2.5_03616.1_g00007.1, Sme2.5_03617.1_g00002.1, Sme2.5_03617.1_g00003.1, Sme2.5_03621.1_g00004.1, Sme2.5_03621.1_g00006.1, Sme2.5_03623.1_g00005.1, Sme2.5_03623.1_g00008.1, Sme2.5_03623.1_g00010.1, Sme2.5_03628.1_g00001.1, Sme2.5_03628.1_g00003.1, Sme2.5_03628.1_g00005.1, Sme2.5_03632.1_g00002.1, Sme2.5_03632.1_g00003.1, Sme2.5_03633.1_g00006.1, Sme2.5_03635.1_g00001.1, Sme2.5_03635.1_g00005.1, Sme2.5_03636.1_g00002.1, Sme2.5_03637.1_g00010.1, Sme2.5_03637.1_g00012.1, Sme2.5_03639.1_g00002.1, Sme2.5_03640.1_g00002.1, Sme2.5_03640.1_g00003.1,
Sme2.5_03644.1_g00001.1, Sme2.5_03646.1_g00003.1, Sme2.5_03649.1_g00002.1, Sme2.5_03649.1_g00006.1, Sme2.5_03651.1_g00003.1, Sme2.5_03654.1_g00003.1, Sme2.5_03654.1_g00004.1, Sme2.5_03658.1_g00006.1, Sme2.5_03658.1_g00009.1, Sme2.5_03658.1_g00010.1, Sme2.5_03660.1_g00003.1, Sme2.5_03663.1_g00004.1, Sme2.5_03666.1_g00004.1, Sme2.5_03667.1_g00004.1, Sme2.5_03668.1_g00003.1, Sme2.5_03669.1_g00005.1, Sme2.5_03671.1_g00001.1, Sme2.5_03671.1_g00002.1, Sme2.5_03673.1_g00002.1, Sme2.5_03675.1_g00004.1, Sme2.5_03676.1_g00005.1, Sme2.5_03677.1_g00006.1, Sme2.5_03678.1_g00009.1, Sme2.5_03678.1_g00013.1, Sme2.5_03681.1_g00001.1,
Sme2.5_03681.1_g00002.1, Sme2.5_03681.1_g00003.1, Sme2.5_03681.1_g00005.1, Sme2.5_03682.1_g00001.1, Sme2.5_03682.1_g00002.1, Sme2.5_03682.1_g00007.1, Sme2.5_03682.1_g00009.1, Sme2.5_03683.1_g00002.1, Sme2.5_03684.1_g00001.1, Sme2.5_03686.1_g00007.1, Sme2.5_03687.1_g00003.1, Sme2.5_03687.1_g00007.1, Sme2.5_03692.1_g00002.1, Sme2.5_03695.1_g00001.1, Sme2.5_03699.1_g00004.1, Sme2.5_03705.1_g00005.1, Sme2.5_03706.1_g00006.1, Sme2.5_03706.1_g00008.1, Sme2.5_03707.1_g00008.1, Sme2.5_03709.1_g00004.1, Sme2.5_03710.1_g00006.1, Sme2.5_03712.1_g00004.1, Sme2.5_03712.1_g00006.1, Sme2.5_03714.1_g00001.1, Sme2.5_03714.1_g00003.1,
Sme2.5_03714.1_g00005.1, Sme2.5_03715.1_g00001.1, Sme2.5_03715.1_g00003.1, Sme2.5_03715.1_g00004.1, Sme2.5_03717.1_g00001.1, Sme2.5_03717.1_g00003.1, Sme2.5_03718.1_g00001.1, Sme2.5_03722.1_g00010.1, Sme2.5_03722.1_g00011.1, Sme2.5_03723.1_g00003.1, Sme2.5_03723.1_g00004.1, Sme2.5_03727.1_g00002.1, Sme2.5_03727.1_g00005.1, Sme2.5_03729.1_g00002.1, Sme2.5_03730.1_g00002.1, Sme2.5_03730.1_g00006.1, Sme2.5_03732.1_g00003.1, Sme2.5_03735.1_g00001.1, Sme2.5_03752.1_g00002.1, Sme2.5_03752.1_g00004.1, Sme2.5_03755.1_g00005.1, Sme2.5_03758.1_g00001.1, Sme2.5_03759.1_g00006.1, Sme2.5_03766.1_g00005.1, Sme2.5_03767.1_g00004.1,
Sme2.5_03768.1_g00004.1, Sme2.5_03774.1_g00001.1, Sme2.5_03775.1_g00002.1, Sme2.5_03775.1_g00004.1, Sme2.5_03779.1_g00004.1, Sme2.5_03781.1_g00001.1, Sme2.5_03781.1_g00003.1, Sme2.5_03783.1_g00005.1, Sme2.5_03788.1_g00001.1, Sme2.5_03788.1_g00003.1, Sme2.5_03789.1_g00003.1, Sme2.5_03790.1_g00001.1, Sme2.5_03790.1_g00003.1, Sme2.5_03792.1_g00003.1, Sme2.5_03792.1_g00005.1, Sme2.5_03793.1_g00002.1, Sme2.5_03795.1_g00004.1, Sme2.5_03796.1_g00001.1, Sme2.5_03796.1_g00003.1, Sme2.5_03798.1_g00002.1, Sme2.5_03807.1_g00004.1, Sme2.5_03807.1_g00005.1, Sme2.5_03807.1_g00008.1, Sme2.5_03808.1_g00003.1, Sme2.5_03809.1_g00002.1,
Sme2.5_03813.1_g00008.1, Sme2.5_03816.1_g00006.1, Sme2.5_03817.1_g00006.1, Sme2.5_03818.1_g00003.1, Sme2.5_03818.1_g00004.1, Sme2.5_03822.1_g00004.1, Sme2.5_03822.1_g00005.1, Sme2.5_03824.1_g00001.1, Sme2.5_03826.1_g00001.1, Sme2.5_03829.1_g00004.1, Sme2.5_03829.1_g00009.1, Sme2.5_03832.1_g00002.1, Sme2.5_03836.1_g00001.1, Sme2.5_03836.1_g00002.1, Sme2.5_03837.1_g00005.1, Sme2.5_03839.1_g00005.1, Sme2.5_03843.1_g00001.1, Sme2.5_03849.1_g00003.1, Sme2.5_03852.1_g00004.1, Sme2.5_03854.1_g00002.1, Sme2.5_03854.1_g00006.1, Sme2.5_03867.1_g00005.1, Sme2.5_03868.1_g00005.1, Sme2.5_03872.1_g00004.1, Sme2.5_03873.1_g00007.1,
Sme2.5_03874.1_g00006.1, Sme2.5_03875.1_g00006.1, Sme2.5_03876.1_g00002.1, Sme2.5_03877.1_g00007.1, Sme2.5_03878.1_g00001.1, Sme2.5_03880.1_g00004.1, Sme2.5_03882.1_g00002.1, Sme2.5_03884.1_g00002.1, Sme2.5_03884.1_g00004.1, Sme2.5_03887.1_g00004.1, Sme2.5_03887.1_g00005.1, Sme2.5_03891.1_g00002.1, Sme2.5_03891.1_g00004.1, Sme2.5_03897.1_g00002.1, Sme2.5_03898.1_g00006.1, Sme2.5_03899.1_g00001.1, Sme2.5_03915.1_g00003.1, Sme2.5_03915.1_g00004.1, Sme2.5_03915.1_g00006.1, Sme2.5_03918.1_g00004.1, Sme2.5_03922.1_g00002.1, Sme2.5_03922.1_g00005.1, Sme2.5_03926.1_g00003.1, Sme2.5_03928.1_g00001.1, Sme2.5_03928.1_g00004.1,
Sme2.5_03930.1_g00007.1, Sme2.5_03931.1_g00003.1, Sme2.5_03933.1_g00003.1, Sme2.5_03933.1_g00007.1, Sme2.5_03936.1_g00010.1, Sme2.5_03936.1_g00012.1, Sme2.5_03937.1_g00002.1, Sme2.5_03940.1_g00002.1, Sme2.5_03944.1_g00005.1, Sme2.5_03951.1_g00002.1, Sme2.5_03953.1_g00001.1, Sme2.5_03959.1_g00004.1, Sme2.5_03963.1_g00007.1, Sme2.5_03964.1_g00004.1, Sme2.5_03969.1_g00003.1, Sme2.5_03969.1_g00004.1, Sme2.5_03970.1_g00003.1, Sme2.5_03970.1_g00008.1, Sme2.5_03975.1_g00002.1, Sme2.5_03980.1_g00002.1, Sme2.5_03981.1_g00005.1, Sme2.5_03981.1_g00006.1, Sme2.5_03982.1_g00005.1, Sme2.5_03983.1_g00003.1, Sme2.5_03983.1_g00004.1,
Sme2.5_03983.1_g00005.1, Sme2.5_03990.1_g00002.1, Sme2.5_03992.1_g00004.1, Sme2.5_03994.1_g00003.1, Sme2.5_03994.1_g00004.1, Sme2.5_03997.1_g00002.1, Sme2.5_03997.1_g00006.1, Sme2.5_03998.1_g00005.1, Sme2.5_03999.1_g00001.1, Sme2.5_03999.1_g00002.1, Sme2.5_03999.1_g00005.1, Sme2.5_04001.1_g00005.1, Sme2.5_04005.1_g00001.1, Sme2.5_04005.1_g00006.1, Sme2.5_04008.1_g00004.1, Sme2.5_04009.1_g00002.1, Sme2.5_04012.1_g00005.1, Sme2.5_04014.1_g00002.1, Sme2.5_04015.1_g00002.1, Sme2.5_04017.1_g00002.1, Sme2.5_04017.1_g00005.1, Sme2.5_04017.1_g00006.1, Sme2.5_04022.1_g00004.1, Sme2.5_04022.1_g00006.1, Sme2.5_04024.1_g00003.1,
Sme2.5_04025.1_g00004.1, Sme2.5_04026.1_g00004.1, Sme2.5_04026.1_g00005.1, Sme2.5_04029.1_g00004.1, Sme2.5_04029.1_g00006.1, Sme2.5_04031.1_g00006.1, Sme2.5_04037.1_g00003.1, Sme2.5_04037.1_g00006.1, Sme2.5_04040.1_g00001.1, Sme2.5_04043.1_g00006.1, Sme2.5_04044.1_g00006.1, Sme2.5_04051.1_g00002.1, Sme2.5_04052.1_g00006.1, Sme2.5_04061.1_g00005.1, Sme2.5_04064.1_g00002.1, Sme2.5_04067.1_g00002.1, Sme2.5_04069.1_g00005.1, Sme2.5_04069.1_g00006.1, Sme2.5_04071.1_g00002.1, Sme2.5_04071.1_g00007.1, Sme2.5_04074.1_g00001.1, Sme2.5_04074.1_g00007.1, Sme2.5_04076.1_g00002.1, Sme2.5_04077.1_g00001.1, Sme2.5_04077.1_g00002.1,
Sme2.5_04079.1_g00004.1, Sme2.5_04079.1_g00006.1, Sme2.5_04081.1_g00003.1, Sme2.5_04082.1_g00003.1, Sme2.5_04086.1_g00004.1, Sme2.5_04088.1_g00002.1, Sme2.5_04088.1_g00004.1, Sme2.5_04089.1_g00004.1, Sme2.5_04089.1_g00006.1, Sme2.5_04090.1_g00006.1, Sme2.5_04094.1_g00002.1, Sme2.5_04097.1_g00003.1, Sme2.5_04098.1_g00007.1, Sme2.5_04099.1_g00005.1, Sme2.5_04102.1_g00003.1, Sme2.5_04102.1_g00013.1, Sme2.5_04102.1_g00014.1, Sme2.5_04102.1_g00015.1, Sme2.5_04106.1_g00005.1, Sme2.5_04106.1_g00007.1, Sme2.5_04106.1_g00008.1, Sme2.5_04109.1_g00002.1, Sme2.5_04110.1_g00008.1, Sme2.5_04111.1_g00002.1, Sme2.5_04113.1_g00004.1,
Sme2.5_04113.1_g00005.1, Sme2.5_04113.1_g00007.1, Sme2.5_04113.1_g00008.1, Sme2.5_04115.1_g00003.1, Sme2.5_04116.1_g00003.1, Sme2.5_04123.1_g00003.1, Sme2.5_04123.1_g00006.1, Sme2.5_04124.1_g00007.1, Sme2.5_04139.1_g00003.1, Sme2.5_04141.1_g00001.1, Sme2.5_04143.1_g00001.1, Sme2.5_04145.1_g00004.1, Sme2.5_04148.1_g00001.1, Sme2.5_04148.1_g00005.1, Sme2.5_04149.1_g00003.1, Sme2.5_04152.1_g00001.1, Sme2.5_04156.1_g00005.1, Sme2.5_04157.1_g00001.1, Sme2.5_04157.1_g00003.1, Sme2.5_04157.1_g00006.1, Sme2.5_04157.1_g00007.1, Sme2.5_04162.1_g00001.1, Sme2.5_04163.1_g00004.1, Sme2.5_04165.1_g00001.1, Sme2.5_04166.1_g00003.1,
Sme2.5_04169.1_g00002.1, Sme2.5_04169.1_g00003.1, Sme2.5_04174.1_g00006.1, Sme2.5_04176.1_g00002.1, Sme2.5_04176.1_g00006.1, Sme2.5_04177.1_g00001.1, Sme2.5_04177.1_g00002.1, Sme2.5_04178.1_g00002.1, Sme2.5_04179.1_g00005.1, Sme2.5_04180.1_g00003.1, Sme2.5_04180.1_g00004.1, Sme2.5_04185.1_g00005.1, Sme2.5_04187.1_g00001.1, Sme2.5_04187.1_g00003.1, Sme2.5_04190.1_g00004.1, Sme2.5_04190.1_g00006.1, Sme2.5_04192.1_g00002.1, Sme2.5_04194.1_g00002.1, Sme2.5_04195.1_g00005.1, Sme2.5_04198.1_g00005.1, Sme2.5_04200.1_g00005.1, Sme2.5_04201.1_g00005.1, Sme2.5_04205.1_g00001.1, Sme2.5_04205.1_g00006.1, Sme2.5_04208.1_g00001.1,
Sme2.5_04208.1_g00010.1, Sme2.5_04212.1_g00001.1, Sme2.5_04213.1_g00003.1, Sme2.5_04215.1_g00003.1, Sme2.5_04217.1_g00003.1, Sme2.5_04220.1_g00002.1, Sme2.5_04220.1_g00003.1, Sme2.5_04221.1_g00010.1, Sme2.5_04224.1_g00003.1, Sme2.5_04224.1_g00005.1, Sme2.5_04224.1_g00008.1, Sme2.5_04224.1_g00009.1, Sme2.5_04231.1_g00001.1, Sme2.5_04231.1_g00003.1, Sme2.5_04233.1_g00002.1, Sme2.5_04235.1_g00003.1, Sme2.5_04235.1_g00005.1, Sme2.5_04236.1_g00005.1, Sme2.5_04239.1_g00005.1, Sme2.5_04243.1_g00004.1, Sme2.5_04246.1_g00004.1, Sme2.5_04249.1_g00005.1, Sme2.5_04252.1_g00003.1, Sme2.5_04259.1_g00006.1, Sme2.5_04269.1_g00003.1,
Sme2.5_04270.1_g00011.1, Sme2.5_04275.1_g00003.1, Sme2.5_04275.1_g00004.1, Sme2.5_04278.1_g00007.1, Sme2.5_04282.1_g00003.1, Sme2.5_04285.1_g00002.1, Sme2.5_04287.1_g00005.1, Sme2.5_04290.1_g00001.1, Sme2.5_04291.1_g00001.1, Sme2.5_04292.1_g00004.1, Sme2.5_04295.1_g00006.1, Sme2.5_04295.1_g00012.1, Sme2.5_04299.1_g00002.1, Sme2.5_04300.1_g00004.1, Sme2.5_04303.1_g00003.1, Sme2.5_04308.1_g00003.1, Sme2.5_04308.1_g00005.1, Sme2.5_04309.1_g00001.1, Sme2.5_04309.1_g00003.1, Sme2.5_04312.1_g00001.1, Sme2.5_04312.1_g00002.1, Sme2.5_04312.1_g00006.1, Sme2.5_04321.1_g00002.1, Sme2.5_04323.1_g00008.1, Sme2.5_04324.1_g00003.1,
Sme2.5_04324.1_g00004.1, Sme2.5_04329.1_g00001.1, Sme2.5_04329.1_g00003.1, Sme2.5_04329.1_g00004.1, Sme2.5_04332.1_g00004.1, Sme2.5_04332.1_g00007.1, Sme2.5_04335.1_g00006.1, Sme2.5_04337.1_g00001.1, Sme2.5_04340.1_g00004.1, Sme2.5_04342.1_g00005.1, Sme2.5_04348.1_g00002.1, Sme2.5_04354.1_g00004.1, Sme2.5_04356.1_g00006.1, Sme2.5_04357.1_g00002.1, Sme2.5_04358.1_g00002.1, Sme2.5_04358.1_g00004.1, Sme2.5_04358.1_g00005.1, Sme2.5_04358.1_g00006.1, Sme2.5_04359.1_g00001.1, Sme2.5_04362.1_g00001.1, Sme2.5_04364.1_g00005.1, Sme2.5_04365.1_g00001.1, Sme2.5_04366.1_g00001.1, Sme2.5_04368.1_g00003.1, Sme2.5_04368.1_g00004.1,
Sme2.5_04368.1_g00006.1, Sme2.5_04370.1_g00005.1, Sme2.5_04370.1_g00006.1, Sme2.5_04370.1_g00007.1, Sme2.5_04372.1_g00004.1, Sme2.5_04375.1_g00011.1, Sme2.5_04375.1_g00012.1, Sme2.5_04383.1_g00001.1, Sme2.5_04384.1_g00003.1, Sme2.5_04384.1_g00004.1, Sme2.5_04387.1_g00002.1, Sme2.5_04387.1_g00009.1, Sme2.5_04389.1_g00003.1, Sme2.5_04391.1_g00001.1, Sme2.5_04394.1_g00004.1, Sme2.5_04394.1_g00005.1, Sme2.5_04394.1_g00006.1, Sme2.5_04396.1_g00005.1, Sme2.5_04398.1_g00002.1, Sme2.5_04404.1_g00011.1, Sme2.5_04405.1_g00005.1, Sme2.5_04405.1_g00006.1, Sme2.5_04410.1_g00001.1, Sme2.5_04410.1_g00005.1, Sme2.5_04411.1_g00002.1,
Sme2.5_04411.1_g00004.1, Sme2.5_04411.1_g00005.1, Sme2.5_04412.1_g00002.1, Sme2.5_04413.1_g00007.1, Sme2.5_04413.1_g00009.1, Sme2.5_04419.1_g00002.1, Sme2.5_04422.1_g00002.1, Sme2.5_04423.1_g00003.1, Sme2.5_04427.1_g00005.1, Sme2.5_04428.1_g00002.1, Sme2.5_04433.1_g00001.1, Sme2.5_04437.1_g00003.1, Sme2.5_04437.1_g00006.1, Sme2.5_04446.1_g00002.1, Sme2.5_04447.1_g00001.1, Sme2.5_04450.1_g00001.1, Sme2.5_04450.1_g00003.1, Sme2.5_04454.1_g00002.1, Sme2.5_04456.1_g00002.1, Sme2.5_04456.1_g00004.1, Sme2.5_04458.1_g00005.1, Sme2.5_04459.1_g00005.1, Sme2.5_04462.1_g00003.1, Sme2.5_04464.1_g00006.1, Sme2.5_04468.1_g00002.1,
Sme2.5_04470.1_g00002.1, Sme2.5_04477.1_g00002.1, Sme2.5_04477.1_g00004.1, Sme2.5_04477.1_g00006.1, Sme2.5_04477.1_g00007.1, Sme2.5_04478.1_g00005.1, Sme2.5_04479.1_g00002.1, Sme2.5_04481.1_g00001.1, Sme2.5_04487.1_g00004.1, Sme2.5_04490.1_g00004.1, Sme2.5_04498.1_g00003.1, Sme2.5_04502.1_g00005.1, Sme2.5_04504.1_g00003.1, Sme2.5_04506.1_g00005.1, Sme2.5_04508.1_g00004.1, Sme2.5_04509.1_g00003.1, Sme2.5_04511.1_g00003.1, Sme2.5_04512.1_g00005.1, Sme2.5_04514.1_g00004.1, Sme2.5_04517.1_g00003.1, Sme2.5_04519.1_g00002.1, Sme2.5_04520.1_g00005.1, Sme2.5_04525.1_g00005.1, Sme2.5_04525.1_g00006.1, Sme2.5_04525.1_g00009.1,
Sme2.5_04534.1_g00005.1, Sme2.5_04536.1_g00007.1, Sme2.5_04537.1_g00001.1, Sme2.5_04537.1_g00002.1, Sme2.5_04537.1_g00003.1, Sme2.5_04538.1_g00003.1, Sme2.5_04540.1_g00002.1, Sme2.5_04540.1_g00004.1, Sme2.5_04541.1_g00001.1, Sme2.5_04541.1_g00006.1, Sme2.5_04542.1_g00006.1, Sme2.5_04547.1_g00003.1, Sme2.5_04548.1_g00001.1, Sme2.5_04549.1_g00003.1, Sme2.5_04550.1_g00005.1, Sme2.5_04555.1_g00005.1, Sme2.5_04556.1_g00009.1, Sme2.5_04557.1_g00002.1, Sme2.5_04558.1_g00001.1, Sme2.5_04561.1_g00001.1, Sme2.5_04561.1_g00003.1, Sme2.5_04562.1_g00005.1, Sme2.5_04564.1_g00006.1, Sme2.5_04565.1_g00003.1, Sme2.5_04566.1_g00002.1,
Sme2.5_04567.1_g00001.1, Sme2.5_04567.1_g00003.1, Sme2.5_04568.1_g00001.1, Sme2.5_04572.1_g00006.1, Sme2.5_04575.1_g00001.1, Sme2.5_04575.1_g00002.1, Sme2.5_04578.1_g00003.1, Sme2.5_04578.1_g00005.1, Sme2.5_04581.1_g00002.1, Sme2.5_04581.1_g00005.1, Sme2.5_04581.1_g00010.1, Sme2.5_04588.1_g00003.1, Sme2.5_04590.1_g00005.1, Sme2.5_04592.1_g00002.1, Sme2.5_04592.1_g00005.1, Sme2.5_04596.1_g00003.1, Sme2.5_04599.1_g00002.1, Sme2.5_04606.1_g00003.1, Sme2.5_04606.1_g00004.1, Sme2.5_04608.1_g00004.1, Sme2.5_04609.1_g00001.1, Sme2.5_04613.1_g00003.1, Sme2.5_04615.1_g00007.1, Sme2.5_04617.1_g00001.1, Sme2.5_04618.1_g00002.1,
Sme2.5_04619.1_g00003.1, Sme2.5_04620.1_g00006.1, Sme2.5_04623.1_g00004.1, Sme2.5_04627.1_g00003.1, Sme2.5_04636.1_g00002.1, Sme2.5_04637.1_g00004.1, Sme2.5_04649.1_g00004.1, Sme2.5_04649.1_g00005.1, Sme2.5_04650.1_g00002.1, Sme2.5_04650.1_g00003.1, Sme2.5_04650.1_g00005.1, Sme2.5_04651.1_g00004.1, Sme2.5_04657.1_g00002.1, Sme2.5_04659.1_g00003.1, Sme2.5_04660.1_g00002.1, Sme2.5_04660.1_g00005.1, Sme2.5_04662.1_g00002.1, Sme2.5_04663.1_g00002.1, Sme2.5_04665.1_g00005.1, Sme2.5_04671.1_g00007.1, Sme2.5_04674.1_g00001.1, Sme2.5_04675.1_g00002.1, Sme2.5_04681.1_g00001.1, Sme2.5_04683.1_g00002.1, Sme2.5_04684.1_g00004.1,
Sme2.5_04684.1_g00005.1, Sme2.5_04686.1_g00002.1, Sme2.5_04686.1_g00003.1, Sme2.5_04690.1_g00005.1, Sme2.5_04691.1_g00001.1, Sme2.5_04692.1_g00001.1, Sme2.5_04694.1_g00001.1, Sme2.5_04696.1_g00002.1, Sme2.5_04706.1_g00002.1, Sme2.5_04709.1_g00010.1, Sme2.5_04712.1_g00004.1, Sme2.5_04713.1_g00007.1, Sme2.5_04714.1_g00006.1, Sme2.5_04716.1_g00004.1, Sme2.5_04720.1_g00004.1, Sme2.5_04721.1_g00003.1, Sme2.5_04726.1_g00005.1, Sme2.5_04726.1_g00006.1, Sme2.5_04732.1_g00003.1, Sme2.5_04732.1_g00004.1, Sme2.5_04732.1_g00006.1, Sme2.5_04733.1_g00003.1, Sme2.5_04735.1_g00005.1, Sme2.5_04737.1_g00006.1, Sme2.5_04738.1_g00005.1,
Sme2.5_04739.1_g00004.1, Sme2.5_04747.1_g00002.1, Sme2.5_04749.1_g00006.1, Sme2.5_04750.1_g00002.1, Sme2.5_04750.1_g00004.1, Sme2.5_04751.1_g00001.1, Sme2.5_04752.1_g00001.1, Sme2.5_04752.1_g00003.1, Sme2.5_04754.1_g00002.1, Sme2.5_04760.1_g00002.1, Sme2.5_04762.1_g00001.1, Sme2.5_04762.1_g00002.1, Sme2.5_04767.1_g00005.1, Sme2.5_04768.1_g00001.1, Sme2.5_04771.1_g00009.1, Sme2.5_04772.1_g00002.1, Sme2.5_04772.1_g00003.1, Sme2.5_04773.1_g00004.1, Sme2.5_04773.1_g00007.1, Sme2.5_04776.1_g00004.1, Sme2.5_04778.1_g00003.1, Sme2.5_04780.1_g00005.1, Sme2.5_04783.1_g00001.1, Sme2.5_04783.1_g00003.1, Sme2.5_04788.1_g00002.1,
Sme2.5_04788.1_g00003.1, Sme2.5_04789.1_g00001.1, Sme2.5_04791.1_g00004.1, Sme2.5_04792.1_g00003.1, Sme2.5_04793.1_g00007.1, Sme2.5_04796.1_g00004.1, Sme2.5_04797.1_g00004.1, Sme2.5_04799.1_g00001.1, Sme2.5_04799.1_g00003.1, Sme2.5_04800.1_g00005.1, Sme2.5_04801.1_g00006.1, Sme2.5_04802.1_g00002.1, Sme2.5_04805.1_g00005.1, Sme2.5_04806.1_g00001.1, Sme2.5_04812.1_g00002.1, Sme2.5_04813.1_g00002.1, Sme2.5_04814.1_g00004.1, Sme2.5_04816.1_g00007.1, Sme2.5_04816.1_g00012.1, Sme2.5_04818.1_g00002.1, Sme2.5_04826.1_g00005.1, Sme2.5_04826.1_g00006.1, Sme2.5_04836.1_g00001.1, Sme2.5_04836.1_g00002.1, Sme2.5_04839.1_g00004.1,
Sme2.5_04844.1_g00001.1, Sme2.5_04852.1_g00002.1, Sme2.5_04853.1_g00006.1, Sme2.5_04861.1_g00002.1, Sme2.5_04861.1_g00003.1, Sme2.5_04865.1_g00005.1, Sme2.5_04868.1_g00004.1, Sme2.5_04873.1_g00001.1, Sme2.5_04881.1_g00004.1, Sme2.5_04882.1_g00003.1, Sme2.5_04888.1_g00001.1, Sme2.5_04891.1_g00002.1, Sme2.5_04897.1_g00001.1, Sme2.5_04898.1_g00001.1, Sme2.5_04898.1_g00002.1, Sme2.5_04900.1_g00002.1, Sme2.5_04900.1_g00003.1, Sme2.5_04900.1_g00005.1, Sme2.5_04901.1_g00004.1, Sme2.5_04901.1_g00005.1, Sme2.5_04902.1_g00003.1, Sme2.5_04905.1_g00006.1, Sme2.5_04906.1_g00007.1, Sme2.5_04906.1_g00008.1, Sme2.5_04907.1_g00001.1,
Sme2.5_04911.1_g00003.1, Sme2.5_04914.1_g00002.1, Sme2.5_04916.1_g00008.1, Sme2.5_04919.1_g00007.1, Sme2.5_04931.1_g00003.1, Sme2.5_04937.1_g00002.1, Sme2.5_04938.1_g00001.1, Sme2.5_04939.1_g00002.1, Sme2.5_04939.1_g00004.1, Sme2.5_04946.1_g00002.1, Sme2.5_04952.1_g00002.1, Sme2.5_04954.1_g00003.1, Sme2.5_04960.1_g00005.1, Sme2.5_04961.1_g00003.1, Sme2.5_04963.1_g00001.1, Sme2.5_04963.1_g00002.1, Sme2.5_04964.1_g00006.1, Sme2.5_04965.1_g00005.1, Sme2.5_04972.1_g00002.1, Sme2.5_04974.1_g00005.1, Sme2.5_04981.1_g00003.1, Sme2.5_04982.1_g00002.1, Sme2.5_04982.1_g00003.1, Sme2.5_04982.1_g00004.1, Sme2.5_04982.1_g00005.1,
Sme2.5_04983.1_g00001.1, Sme2.5_04983.1_g00006.1, Sme2.5_04988.1_g00001.1, Sme2.5_04996.1_g00003.1, Sme2.5_04997.1_g00007.1, Sme2.5_04999.1_g00002.1, Sme2.5_05003.1_g00003.1, Sme2.5_05012.1_g00003.1, Sme2.5_05012.1_g00009.1, Sme2.5_05013.1_g00003.1, Sme2.5_05015.1_g00006.1, Sme2.5_05016.1_g00002.1, Sme2.5_05019.1_g00004.1, Sme2.5_05024.1_g00004.1, Sme2.5_05027.1_g00002.1, Sme2.5_05030.1_g00003.1, Sme2.5_05030.1_g00006.1, Sme2.5_05031.1_g00001.1, Sme2.5_05036.1_g00004.1, Sme2.5_05038.1_g00001.1, Sme2.5_05038.1_g00003.1, Sme2.5_05040.1_g00001.1, Sme2.5_05041.1_g00002.1, Sme2.5_05042.1_g00001.1, Sme2.5_05045.1_g00005.1,
Sme2.5_05048.1_g00002.1, Sme2.5_05049.1_g00002.1, Sme2.5_05051.1_g00001.1, Sme2.5_05052.1_g00001.1, Sme2.5_05052.1_g00006.1, Sme2.5_05053.1_g00002.1, Sme2.5_05054.1_g00001.1, Sme2.5_05055.1_g00001.1, Sme2.5_05059.1_g00004.1, Sme2.5_05066.1_g00003.1, Sme2.5_05066.1_g00006.1, Sme2.5_05069.1_g00002.1, Sme2.5_05069.1_g00003.1, Sme2.5_05072.1_g00002.1, Sme2.5_05072.1_g00005.1, Sme2.5_05072.1_g00007.1, Sme2.5_05073.1_g00002.1, Sme2.5_05075.1_g00004.1, Sme2.5_05076.1_g00004.1, Sme2.5_05080.1_g00001.1, Sme2.5_05080.1_g00002.1, Sme2.5_05086.1_g00002.1, Sme2.5_05086.1_g00004.1, Sme2.5_05091.1_g00004.1, Sme2.5_05091.1_g00005.1,
Sme2.5_05092.1_g00004.1, Sme2.5_05092.1_g00005.1, Sme2.5_05092.1_g00007.1, Sme2.5_05093.1_g00003.1, Sme2.5_05096.1_g00002.1, Sme2.5_05102.1_g00001.1, Sme2.5_05102.1_g00003.1, Sme2.5_05102.1_g00004.1, Sme2.5_05103.1_g00003.1, Sme2.5_05104.1_g00005.1, Sme2.5_05106.1_g00003.1, Sme2.5_05108.1_g00005.1, Sme2.5_05110.1_g00001.1, Sme2.5_05116.1_g00001.1, Sme2.5_05119.1_g00003.1, Sme2.5_05122.1_g00001.1, Sme2.5_05122.1_g00004.1, Sme2.5_05124.1_g00001.1, Sme2.5_05126.1_g00006.1, Sme2.5_05130.1_g00004.1, Sme2.5_05136.1_g00001.1, Sme2.5_05136.1_g00005.1, Sme2.5_05136.1_g00008.1, Sme2.5_05136.1_g00010.1, Sme2.5_05137.1_g00003.1,
Sme2.5_05138.1_g00001.1, Sme2.5_05142.1_g00002.1, Sme2.5_05143.1_g00001.1, Sme2.5_05145.1_g00005.1, Sme2.5_05153.1_g00005.1, Sme2.5_05154.1_g00003.1, Sme2.5_05172.1_g00006.1, Sme2.5_05172.1_g00010.1, Sme2.5_05174.1_g00001.1, Sme2.5_05178.1_g00003.1, Sme2.5_05180.1_g00001.1, Sme2.5_05180.1_g00002.1, Sme2.5_05180.1_g00003.1, Sme2.5_05185.1_g00002.1, Sme2.5_05192.1_g00003.1, Sme2.5_05192.1_g00004.1, Sme2.5_05192.1_g00005.1, Sme2.5_05195.1_g00004.1, Sme2.5_05198.1_g00003.1, Sme2.5_05200.1_g00002.1, Sme2.5_05200.1_g00003.1, Sme2.5_05201.1_g00003.1, Sme2.5_05201.1_g00004.1, Sme2.5_05202.1_g00001.1, Sme2.5_05204.1_g00003.1,
Sme2.5_05207.1_g00006.1, Sme2.5_05212.1_g00001.1, Sme2.5_05213.1_g00003.1, Sme2.5_05214.1_g00001.1, Sme2.5_05216.1_g00004.1, Sme2.5_05217.1_g00006.1, Sme2.5_05218.1_g00007.1, Sme2.5_05221.1_g00004.1, Sme2.5_05222.1_g00004.1, Sme2.5_05222.1_g00005.1, Sme2.5_05223.1_g00003.1, Sme2.5_05223.1_g00004.1, Sme2.5_05223.1_g00008.1, Sme2.5_05230.1_g00005.1, Sme2.5_05233.1_g00007.1, Sme2.5_05234.1_g00004.1, Sme2.5_05234.1_g00005.1, Sme2.5_05236.1_g00005.1, Sme2.5_05238.1_g00001.1, Sme2.5_05238.1_g00004.1, Sme2.5_05239.1_g00002.1, Sme2.5_05245.1_g00005.1, Sme2.5_05247.1_g00006.1, Sme2.5_05247.1_g00007.1, Sme2.5_05248.1_g00004.1,
Sme2.5_05250.1_g00003.1, Sme2.5_05253.1_g00004.1, Sme2.5_05254.1_g00004.1, Sme2.5_05264.1_g00001.1, Sme2.5_05265.1_g00005.1, Sme2.5_05267.1_g00003.1, Sme2.5_05267.1_g00005.1, Sme2.5_05268.1_g00002.1, Sme2.5_05272.1_g00005.1, Sme2.5_05275.1_g00001.1, Sme2.5_05278.1_g00003.1, Sme2.5_05283.1_g00001.1, Sme2.5_05285.1_g00002.1, Sme2.5_05285.1_g00003.1, Sme2.5_05287.1_g00004.1, Sme2.5_05290.1_g00004.1, Sme2.5_05293.1_g00002.1, Sme2.5_05293.1_g00004.1, Sme2.5_05299.1_g00004.1, Sme2.5_05302.1_g00006.1, Sme2.5_05302.1_g00007.1, Sme2.5_05303.1_g00001.1, Sme2.5_05303.1_g00004.1, Sme2.5_05305.1_g00004.1, Sme2.5_05308.1_g00002.1,
Sme2.5_05309.1_g00001.1, Sme2.5_05312.1_g00003.1, Sme2.5_05312.1_g00004.1, Sme2.5_05313.1_g00003.1, Sme2.5_05315.1_g00005.1, Sme2.5_05316.1_g00007.1, Sme2.5_05318.1_g00005.1, Sme2.5_05323.1_g00008.1, Sme2.5_05323.1_g00011.1, Sme2.5_05329.1_g00001.1, Sme2.5_05331.1_g00002.1, Sme2.5_05334.1_g00002.1, Sme2.5_05334.1_g00007.1, Sme2.5_05335.1_g00002.1, Sme2.5_05336.1_g00003.1, Sme2.5_05340.1_g00002.1, Sme2.5_05351.1_g00003.1, Sme2.5_05355.1_g00002.1, Sme2.5_05357.1_g00004.1, Sme2.5_05357.1_g00005.1, Sme2.5_05357.1_g00010.1, Sme2.5_05372.1_g00004.1, Sme2.5_05379.1_g00003.1, Sme2.5_05379.1_g00005.1, Sme2.5_05379.1_g00006.1,
Sme2.5_05381.1_g00002.1, Sme2.5_05386.1_g00002.1, Sme2.5_05387.1_g00006.1, Sme2.5_05387.1_g00007.1, Sme2.5_05389.1_g00004.1, Sme2.5_05391.1_g00003.1, Sme2.5_05394.1_g00004.1, Sme2.5_05398.1_g00004.1, Sme2.5_05401.1_g00002.1, Sme2.5_05403.1_g00005.1, Sme2.5_05406.1_g00001.1, Sme2.5_05406.1_g00005.1, Sme2.5_05410.1_g00007.1, Sme2.5_05420.1_g00006.1, Sme2.5_05421.1_g00001.1, Sme2.5_05421.1_g00004.1, Sme2.5_05422.1_g00004.1, Sme2.5_05428.1_g00004.1, Sme2.5_05432.1_g00002.1, Sme2.5_05435.1_g00006.1, Sme2.5_05435.1_g00008.1, Sme2.5_05436.1_g00002.1, Sme2.5_05437.1_g00005.1, Sme2.5_05438.1_g00002.1, Sme2.5_05438.1_g00003.1
